Organism: Nocardiopsis sinuspersici. Proteins placed by automatic annotation (unreviewed entries).

Sub-pathway: CO(2) and formate from oxalate
Step 1 of 2: formyl-CoA transferase (EC 2.8.3.16). Genes: frc (NOSIN_18930, A0A1V3C4C7)
  formyl-CoA + oxalate = oxalyl-CoA + formate [RHEA:16545]

Pathway: oxalate degradation (metabolic intermediate degradation) in Nocardiopsis sinuspersici.
